EMBL GEMs Verminephrobacter eiseniae EF01 2: Amino acids and related molecules
Organism: Verminephrobacter eiseniae EF01 2
10 reactions and 5 genes.
The model file names no subsystems; reactions are grouped by the subsystem or pathway that their identifiers have in BiGG, VMH, KEGG or MetaCyc, so a group may be only a fragment of its pathway.

1. Arginase, EC 3.5.3.1
   L-Arginine + H2O -> Urea + L Ornithine  (cytosol)
   Genes: WP_011808756.1

2. Ornithine carbamoyltransferase, EC 2.1.3.3
   Carbamoyl phosphate + L Ornithine <-> L-Citrulline + H+ + Phosphate  (cytosol)

3. D alanyl aminopeptidase, EC 3.4.13.22
   D-Alanyl-D-alanine + H2O -> 2 D-Alanine  (extracellular space)
   Genes: WP_011812277.1

4. Dihydroxy acid dehydratase  2 3 dihydroxy 3 methylpentanoate
   (R)-2,3-Dihydroxy-3-methylpentanoate -> H2O + R 2 Oxo 3 methylpentanoate  (cytosol)
   Genes: WP_011812206.1

5. Isoleucine dehydrogenase, EC 1.4.1.20, 1.4.1.9
   H2O + L-Isoleucine + NAD+ <-> H+ + NADH + Ammonium + R 2 Oxo 3 methylpentanoate  (cytosol)

6. Formimidoylglutamase, EC 3.5.3.8
   H2O + N-Formimidoyl-L-glutamate -> L-Glutamate + Formamide  (cytosol)

7. Histidinol phosphate transaminase, EC 2.6.1.9
   L-Glutamate + 3-(Imidazol-4-yl)-2-oxopropyl phosphate -> 2-Oxoglutarate + H+ + L-Histidinol phosphate  (cytosol)
   Genes: WP_011812529.1

8. 5 deoxyribos 5 ylhomocysteinase, EC 4.4.1.21
   H2O + S-Ribosyl-L-homocysteine -> L-Homocysteine + D-Ribose  (cytosol)

9. L methionine S oxide reductase  trdrd, EC 1.8.4.13, 1.8.4.14
   Reduced thioredoxin + L Methionine S oxide -> H2O + L-Methionine + Oxidized thioredoxin  (cytosol)
   Genes: WP_086014364.1

10. L methionine S oxide reductase  H2O2
   Hydrogen peroxide + L-Methionine -> H2O + L Methionine S oxide  (cytosol)
   Genes: WP_086014364.1

Genes: WP_011808756.1, WP_011812277.1, WP_011812206.1, WP_011812529.1, WP_086014364.1